A KEGG organism pathway
Organism: Engelhardtia mirabilis (Prokaryotes > Bacteria > Planctomycetota > Engelhardtia)
Genes are placed on KEGG's reference pathway by orthology. The organism may not use every step.
Only part of this genome's gene assignments is listed here.

Reaction sequence 1 (genes listed for only part of it)
(1) Chorismate => 3-[(1-Carboxyvinyl)oxy]benzoate. Chorismate <=> 3-[(1-Carboxyvinyl)oxy]benzoate + H2O (R10666, EC 4.2.1.151). Catalysed by chorismate dehydratase: mqnA (Pla133_34000).
(2) 3-[(1-Carboxyvinyl)oxy]benzoate => 6-Amino-6-deoxyfutalosine. S-Adenosyl-L-methionine + 3-[(1-Carboxyvinyl)oxy]benzoate + H2O <=> 6-Amino-6-deoxyfutalosine + L-Methionine + HCO3- (R10667, EC 2.5.1.120). Catalysed by aminodeoxyfutalosine synthase: mqnE_2 (Pla133_33910).
(3) 6-Amino-6-deoxyfutalosine => Futalosine. Reaction R10695.
(4) Futalosine => Dehypoxanthine futalosine. Futalosine + H2O <=> Dehypoxanthine futalosine + Hypoxanthine (R08587, EC 3.2.2.26). Catalysed by futalosine hydrolase: mqnB (Pla133_34930).
(5) Dehypoxanthine futalosine => Cyclic dehypoxanthine futalosine. Dehypoxanthine futalosine + S-Adenosyl-L-methionine <=> Cyclic dehypoxanthine futalosine + 5'-Deoxyadenosine + L-Methionine (R08588, EC 1.21.98.1). Catalysed by cyclic dehypoxanthinyl futalosine synthase: mqnE_1 (Pla133_33900).
(6) Cyclic dehypoxanthine futalosine => 1,4-Dihydroxy-6-naphthoate. Cyclic dehypoxanthine futalosine <=> 1,4-Dihydroxy-6-naphthoate + Glycerone (R08589, EC 4.1.99.29). Catalysed by 5,8-dihydroxy-2-naphthoate synthase: mqnD (Pla133_34940).

Further reactions
1,4-Dihydroxy-2-naphthoyl-CoA => 1,4-Dihydroxy-2-naphthoate. 1,4-Dihydroxy-2-naphthoyl-CoA + H2O <=> 1,4-Dihydroxy-2-naphthoate + CoA (R07262, EC 3.1.2.28). Catalysed by 1,4-dihydroxy-2-naphthoyl-CoA hydrolase: Pla133_15640.
4-Hydroxybenzoate + all-trans-Polyprenyl diphosphate => 4-Hydroxy-3-polyprenylbenzoate. all-trans-Polyprenyl diphosphate + 4-Hydroxybenzoate <=> 4-Hydroxy-3-polyprenylbenzoate + Diphosphate (R05000, EC 2.5.1.39). Catalysed by 4-hydroxybenzoate polyprenyltransferase: ubiA (Pla133_21290).
2-Methoxy-6-all-trans-polyprenyl-1,4-benzoquinol => 5-Methoxy-2-methyl-3-(all-trans-polyprenyl)benzene-1,4-diol. S-Adenosyl-L-methionine + 2-Methoxy-6-all-trans-polyprenyl-1,4-benzoquinol <=> S-Adenosyl-L-homocysteine + 5-Methoxy-2-methyl-3-(all-trans-polyprenyl)benzene-1,4-diol (R09737, EC 2.1.1.201). Catalysed by demethylmenaquinone methyltransferase / 2-methoxy-6-polyprenyl-1,4-benzoquinol methylase: ubiE_1 (Pla133_21260).
Demethylmenaquinol => Menaquinol. Demethylmenaquinol + S-Adenosyl-L-methionine <=> Menaquinol + S-Adenosyl-L-homocysteine (R09736, EC 2.1.1.163). Catalysed by demethylmenaquinone methyltransferase / 2-methoxy-6-polyprenyl-1,4-benzoquinol methylase: ubiE_1.
2-Polyprenyl-6-methoxy-1,4-benzoquinone + S-Adenosyl-L-methionine <=> 2-Polyprenyl-3-methyl-6-methoxy-1,4-benzoquinone + S-Adenosyl-L-homocysteine (R08774). Catalysed by demethylmenaquinone methyltransferase / 2-methoxy-6-polyprenyl-1,4-benzoquinol methylase: ubiE_1.

This pathway is Ubiquinone and other terpenoid-quinone biosynthesis - Engelhardtia mirabilis.
KEGG pathway pbap00130
Class: Metabolism > Metabolism of cofactors and vitamins
